Organism: Pseudomonas agarici. Proteins placed by automatic annotation (unreviewed entries).

Sub-pathway: protein N(6)-(lipoyl)lysine from octanoyl-[acyl-carrier-protein]
Step 1 of 2: lipoyl(octanoyl) transferase (EC 2.3.1.181). Genes: lipB (AWM79_07345, A0A0X1SZ88)
  octanoyl-[ACP] + L-lysyl-[protein] = N(6)-octanoyl-L-lysyl-[protein] + holo-[ACP] + H(+) [RHEA:17665]
Step 2 of 2: lipoyl synthase (EC 2.8.1.8). Genes: lipA (AWM79_07350, A0A0X1SZ82)
  [[Fe-S] cluster scaffold protein carrying a second [4Fe-4S](2+) cluster] + N(6)-octanoyl-L-lysyl-[protein] + 2 oxidized [2Fe-2S]-[ferredoxin] + 2 S-adenosyl-L-methionine + 4 H(+) = [[Fe-S] cluster scaffold protein] + N(6)-[(R)-dihydrolipoyl]-L-lysyl-[protein] + 4 Fe(3+) + 2 hydrogen sulfide + 2 5'-deoxyadenosine + 2 L-methionine + 2 reduced [2Fe-2S]-[ferredoxin] [RHEA:16585]

Pathway: protein lipoylation via endogenous pathway (protein modification) in Pseudomonas agarici.
